Organism: Candidatus Rhodobacter oscarellae. Proteins placed by automatic annotation (unreviewed entries).

Sub-pathway: L-threonine from L-aspartate
Step 1 of 5: aspartate kinase (EC 2.7.2.4). Genes: AIOL_002104 (A0A0J9E5S7)
  L-aspartate + ATP = 4-phospho-L-aspartate + ADP [RHEA:23776]
Step 2 of 5: aspartate-semialdehyde dehydrogenase (EC 1.2.1.11). Genes: asd (AIOL_003708, A0A0J9EAN9)
  L-aspartate 4-semialdehyde + phosphate + NADP(+) = 4-phospho-L-aspartate + NADPH + H(+) [RHEA:24284]
Step 5 of 5: threonine synthase (EC 4.2.3.1). Genes: AIOL_004527 (A0A0J9E9T2)
  O-phospho-L-homoserine + H2O = L-threonine + phosphate [RHEA:10840]

Not placed at a step:
Other members. Genes: AIOL_002970 (A0A0J9E5H9)

Pathway: L-threonine biosynthesis (amino-acid biosynthesis) in Candidatus Rhodobacter oscarellae.
